Organism: Coffea canephora
Source: MapMan bin assignment (PLAZA 5.0)

Genes assigned to this bin (411):
Cc00_g00500, Cc00_g00530, Cc00_g00560, Cc00_g00570, Cc00_g00580, Cc00_g00590, Cc00_g00600, Cc00_g00610, Cc00_g00620, Cc00_g00630, Cc00_g00640, Cc00_g00650, Cc00_g01470, Cc00_g01540, Cc00_g02310, Cc00_g02860, Cc00_g05240, Cc00_g05250, Cc00_g05990, Cc00_g07410, Cc00_g07860, Cc00_g08550, Cc00_g08570, Cc00_g08590, Cc00_g08840,
Cc00_g09640, Cc00_g09890, Cc00_g10000, Cc00_g10280, Cc00_g11210, Cc00_g11280, Cc00_g11620, Cc00_g11940, Cc00_g11960, Cc00_g11980, Cc00_g12910, Cc00_g12920, Cc00_g12940, Cc00_g13180, Cc00_g13190, Cc00_g14470, Cc00_g14480, Cc00_g14650, Cc00_g14760, Cc00_g15440, Cc00_g16270, Cc00_g16320, Cc00_g16330, Cc00_g16550, Cc00_g18390,
Cc00_g18450, Cc00_g18740, Cc00_g18750, Cc00_g18980, Cc00_g19180, Cc00_g19660, Cc00_g20340, Cc00_g20640, Cc00_g21310, Cc00_g21330, Cc00_g21390, Cc00_g21490, Cc00_g21530, Cc00_g21640, Cc00_g21730, Cc00_g21800, Cc00_g22030, Cc00_g22180, Cc00_g22190, Cc00_g22560, Cc00_g22910, Cc00_g22930, Cc00_g23140, Cc00_g23480, Cc00_g23500,
Cc00_g24220, Cc00_g24510, Cc00_g24880, Cc00_g25450, Cc00_g26330, Cc00_g26640, Cc00_g26900, Cc00_g26910, Cc00_g26920, Cc00_g27140, Cc00_g27200, Cc00_g27270, Cc00_g27380, Cc00_g27480, Cc00_g27770, Cc00_g27850, Cc00_g28170, Cc00_g29170, Cc00_g29260, Cc00_g30000, Cc00_g30060, Cc00_g30100, Cc00_g30200, Cc00_g30630, Cc00_g31510,
Cc00_g31670, Cc00_g31830, Cc00_g32080, Cc00_g32350, Cc00_g32370, Cc00_g32450, Cc00_g32540, Cc00_g32630, Cc00_g32720, Cc00_g33170, Cc00_g33400, Cc00_g33660, Cc00_g33950, Cc00_g34210, Cc00_g34810, Cc00_g35380, Cc00_g35970, Cc01_g00660, Cc01_g02820, Cc01_g02830, Cc01_g03070, Cc01_g03370, Cc01_g03420, Cc01_g03430, Cc01_g03550,
Cc01_g03830, Cc01_g03950, Cc01_g03980, Cc01_g04030, Cc01_g04050, Cc01_g04770, Cc01_g05100, Cc01_g05960, Cc01_g05980, Cc01_g07000, Cc01_g07370, Cc01_g09560, Cc01_g12540, Cc01_g14660, Cc01_g15390, Cc01_g17320, Cc01_g21130, Cc02_g00970, Cc02_g01720, Cc02_g01730, Cc02_g02510, Cc02_g03640, Cc02_g04520, Cc02_g05340, Cc02_g06690,
Cc02_g09910, Cc02_g10090, Cc02_g10330, Cc02_g12040, Cc02_g12050, Cc02_g12070, Cc02_g12100, Cc02_g12110, Cc02_g13060, Cc02_g14760, Cc02_g14770, Cc02_g14780, Cc02_g14790, Cc02_g15050, Cc02_g15260, Cc02_g15450, Cc02_g15930, Cc02_g15980, Cc02_g16000, Cc02_g17710, Cc02_g20710, Cc02_g22660, Cc02_g22950, Cc02_g23300, Cc02_g24000,
Cc02_g25840, Cc02_g26460, Cc02_g26800, Cc02_g28640, Cc02_g28670, Cc02_g28680, Cc02_g28710, Cc02_g36180, Cc03_g00190, Cc03_g00630, Cc03_g04360, Cc03_g05280, Cc03_g07800, Cc03_g08600, Cc03_g08650, Cc03_g08660, Cc03_g08680, Cc03_g08690, Cc03_g08710, Cc03_g08760, Cc03_g08770, Cc03_g09580, Cc03_g10550, Cc03_g10610, Cc03_g10650,
Cc03_g10700, Cc03_g13280, Cc03_g13300, Cc03_g13310, Cc03_g13340, Cc03_g13350, Cc04_g01140, Cc04_g03280, Cc04_g04120, Cc04_g06430, Cc04_g06940, Cc04_g06950, Cc04_g06960, Cc04_g08630, Cc04_g08650, Cc04_g08670, Cc04_g08680, Cc04_g08700, Cc04_g09210, Cc04_g09220, Cc04_g10770, Cc04_g11050, Cc04_g11900, Cc04_g11920, Cc04_g13760,
Cc04_g13790, Cc04_g14410, Cc04_g14430, Cc04_g14470, Cc04_g14690, Cc04_g16790, Cc04_g16810, Cc04_g17170, Cc05_g00230, Cc05_g00260, Cc05_g00280, Cc05_g00310, Cc05_g01490, Cc05_g03470, Cc05_g03480, Cc05_g03550, Cc05_g03560, Cc05_g03870, Cc05_g05750, Cc05_g05830, Cc05_g08610, Cc05_g08930, Cc05_g08970, Cc05_g10870, Cc05_g11800,
Cc05_g11810, Cc05_g12950, Cc05_g14620, Cc05_g16110, Cc06_g01470, Cc06_g02400, Cc06_g03870, Cc06_g05020, Cc06_g05790, Cc06_g08860, Cc06_g09740, Cc06_g09750, Cc06_g12970, Cc06_g13650, Cc06_g15440, Cc06_g15450, Cc06_g15850, Cc06_g17140, Cc06_g17150, Cc06_g17160, Cc06_g17410, Cc06_g17500, Cc06_g17510, Cc06_g17520, Cc06_g17530,
Cc06_g17540, Cc06_g17550, Cc06_g18000, Cc06_g18060, Cc06_g18070, Cc06_g20140, Cc06_g20450, Cc06_g21330, Cc06_g22280, Cc06_g22550, Cc06_g22710, Cc06_g22910, Cc07_g00770, Cc07_g05220, Cc07_g05770, Cc07_g08380, Cc07_g08650, Cc07_g08660, Cc07_g11280, Cc07_g13050, Cc07_g14020, Cc07_g14790, Cc07_g15480, Cc07_g15490, Cc07_g16010,
Cc07_g16640, Cc07_g17470, Cc07_g17480, Cc07_g17500, Cc07_g17570, Cc07_g17590, Cc07_g17620, Cc07_g17640, Cc07_g17670, Cc07_g17690, Cc07_g17700, Cc07_g17710, Cc07_g17730, Cc07_g17740, Cc07_g17750, Cc07_g17760, Cc07_g19020, Cc07_g19050, Cc07_g19100, Cc07_g19140, Cc07_g19580, Cc07_g19940, Cc08_g00830, Cc08_g02160, Cc08_g02300,
Cc08_g03100, Cc08_g03130, Cc08_g03580, Cc08_g03600, Cc08_g03700, Cc08_g04060, Cc08_g05200, Cc08_g05900, Cc08_g07490, Cc08_g07930, Cc08_g07960, Cc08_g08130, Cc08_g08630, Cc08_g08690, Cc08_g08720, Cc08_g08750, Cc08_g09600, Cc08_g09930, Cc08_g10190, Cc08_g10200, Cc08_g10210, Cc08_g10220, Cc08_g10230, Cc08_g10290, Cc09_g03210,
Cc09_g05590, Cc09_g05700, Cc09_g05880, Cc09_g05910, Cc09_g05940, Cc09_g06380, Cc09_g07790, Cc09_g08280, Cc09_g09150, Cc09_g09340, Cc09_g09360, Cc09_g10460, Cc10_g02820, Cc10_g04980, Cc10_g05160, Cc10_g05300, Cc10_g07290, Cc10_g09030, Cc10_g09090, Cc10_g09440, Cc10_g09450, Cc10_g10350, Cc10_g11590, Cc10_g13260, Cc10_g13810,
Cc10_g13850, Cc10_g13860, Cc10_g13870, Cc10_g13880, Cc10_g13890, Cc10_g13900, Cc10_g13910, Cc10_g13920, Cc10_g13930, Cc10_g14980, Cc10_g14990, Cc10_g15060, Cc10_g15250, Cc11_g00120, Cc11_g00770, Cc11_g00840, Cc11_g01250, Cc11_g01910, Cc11_g02110, Cc11_g02340, Cc11_g03620, Cc11_g05960, Cc11_g06390, Cc11_g06400, Cc11_g07830,
Cc11_g07850, Cc11_g07880, Cc11_g07890, Cc11_g07990, Cc11_g08000, Cc11_g08010, Cc11_g08220, Cc11_g09790, Cc11_g14770, Cc11_g14790, Cc11_g15100

MapMan bin: Enzyme classification > EC_2 transferases > EC_2.7 transferase transferring phosphorus-containing group
Identifier: 50.2.7
Parent bin: Enzyme classification > EC_2 transferases
